MapMan bin: Lipid metabolism > glycerolipid biosynthesis > phosphatidylglycerol > phosphatidylglycerophosphate synthase (PGPS)
Species: Spirodela polyrhiza
Database: MapMan bin assignment (PLAZA 5.0)
Identifier: 5.2.7.2
Parent bin: Lipid metabolism > glycerolipid biosynthesis > phosphatidylglycerol

Genes assigned to this bin (1):
- Spipo22G0034100
